L-kynurenine degradation in Mesorhizobium sangaii

Class: Amino-acid degradation. Proteins placed by automatic annotation (unreviewed entries).

Sub-pathway: L-alanine and anthranilate from L-kynurenine
Step 1 of 1: kynureninase (EC 3.7.1.3). Genes: kynU (HNQ71_003842, A0A841PEQ5)
  L-kynurenine + H2O = anthranilate + L-alanine + H(+) [RHEA:16813]
  3-hydroxy-L-kynurenine + H2O = 3-hydroxyanthranilate + L-alanine + H(+) [RHEA:25143]
